Organism: Trifolium pratense
Source: MapMan bin assignment (PLAZA 5.0)

Genes assigned to this bin (1):
- TPR.G34247

MapMan bin: Protein modification > phosphorylation > protein serine/threonine phosphatase superfamily > PPP Fe-Zn-dependent phosphatase families > PP6-class phosphatase
Identifier: 18.4.25.1.5
Parent bin: Protein modification > phosphorylation > protein serine/threonine phosphatase superfamily > PPP Fe-Zn-dependent phosphatase families
